A KEGG organism pathway
Organism: Leclercia adecarboxylata (Prokaryotes > Bacteria > Enterobacteria > Leclercia)
Derived from the reference map by orthology, which does not show that the pathway is active here.

## Interactions and regulation (reference wiring, genes placed by orthology)
* Key: -> activation, -| inhibition, => induced expression, =| repressed expression, --- binding, -+- dissociation, ..> indirect effect, -/- lost interaction, ... state change.
* Orthophosphate is linked to phoR (relation type not given)
* phoR -> APT61_17515 [phoB] (phosphorylation)
* APT61_17515 [phoB] => APT61_17580 [ALP]
* Nitrate/Nitrite is linked to APT61_09285 [narX] and APT61_06240 [narQ] (relation type not given)
* APT61_09285 [narX] -> APT61_09280 [narL] (phosphorylation)
* APT61_09280 [narL] =| APT61_20425 [frdA]; APT61_20430 [frdB]; APT61_20435 [frdC]; APT61_20440 [frdD]
* APT61_09280 [narL] => narZ; narH; APT61_09305 [narJ]/APT61_10995 [narJ]; narI; APT61_11090 [fdnG]/APT61_11095 [fdnG]; APT61_11100 [fdnH]; APT61_11105 [fdnI]
* APT61_06240 [narQ] -> APT61_09280 [narL] (phosphorylation)
* Magnesium cation is linked to APT61_13815 [phoQ] (relation type not given)
* APT61_13815 [phoQ] -> APT61_13810 [phoP] (phosphorylation)
* APT61_13810 [phoP] => APT61_00255 [pagC]/APT61_05210 [pagC]
* Polymyxin B is linked to APT61_13815 [phoQ] (relation type not given)
* Potassium cation is linked to envZ (relation type not given)
* envZ -> ompR (phosphorylation)
* ompR => APT61_07020 [ompC]; APT61_07980 [ompF]/APT61_14870 [ompF]
* D-Glucose 6-phosphate is linked to APT61_17680 [uhpC] (relation type not given)
* L-Fucose is linked to APT61_17675 [fusK] (relation type not given)
* APT61_17675 [fusK] -> APT61_17670 [fusR] (phosphorylation)
* APT61_12175 [rstB] -> APT61_12155 [rstA] (phosphorylation)
* cpxA -> APT61_00465 [cpxR] (phosphorylation)
* APT61_00465 [cpxR] => APT61_18290 [degP]; APT61_03045 [mzrA]
* APT61_03045 [mzrA] -> envZ
* D-Glucose is linked to the complex of APT61_07005 [rcsC] + rcsF (relation type not given)
* the complex of APT61_07005 [rcsC] + rcsF -> APT61_07015 [rcsD] (phosphorylation)
* APT61_07015 [rcsD] -> the complex of rcsA + APT61_03460 [rcsB]/APT61_07010 [rcsB] (phosphorylation)
* APT61_08195 [sdiA] -> sirA
* Fe3+ is linked to APT61_02740 [basS] (relation type not given)
* APT61_02740 [basS] -> APT61_02745 [basR] (phosphorylation)
* APT61_07595 [baeS] -> APT61_07590 [baeR] (phosphorylation)
* APT61_07590 [baeR] => APT61_07600 [mdtD]; APT61_06235 [acrD]
* APT61_07590 [baeR] =| APT61_07615 [mdtA]; APT61_07610 [mdtB]; APT61_07605 [mdtC]
* L-Noradrenaline/L-Adrenaline -> APT61_03670 [qseC]
* APT61_03670 [qseC] -> APT61_03675 [qseB] (phosphorylation)
* APT61_03675 [qseB] => APT61_08150 [fliC]/APT61_10695 [fliC]; fliA; APT61_08405 [motA]; APT61_08395 [flhD]; APT61_08400 [flhC]
* Potassium cation -> APT61_16205 [kdpD]
* APT61_16205 [kdpD] -> APT61_16210 [kdpE] (phosphorylation)
* APT61_16210 [kdpE] => APT61_16190 [kdpA]; APT61_16195 [kdpB]; APT61_16200 [kdpC]
* Ubiquinone/Menaquinone/2-Demethylmenaquinone -| APT61_02605 [arcB]
* APT61_02605 [arcB] -> APT61_19075 [arcA] (phosphorylation)
* APT61_18270 [glnD] -> APT61_05870 [glnB]
* APT61_05870 [glnB] -> glnL
* glnL -> glnG (phosphorylation)
* glnG => glnA
* Nitrogen is linked to glnL (relation type not given)
* L-Noradrenaline/L-Adrenaline is linked to APT61_03670 [qseC] (relation type not given)
* APT61_03670 [qseC] -> APT61_05855 [glrK] (indirect effect)
* APT61_05855 [glrK] -> the complex of APT61_05865 [glrR] + APT61_02640 [rpoN] (phosphorylation)
* the complex of APT61_08415 [cheA] + APT61_03150 [aer] group (APT61_03150 [aer], APT61_10815 [aer], APT61_11475 [tsr], APT61_19295 [tsr], APT61_20045 [tsr], APT61_20180 [tsr], APT61_03155 [tar], APT61_08455 [tar], APT61_10505 [trg], APT61_11240 [trg], APT61_08460 [tap], APT61_03790 [mcp], APT61_09235 [mcp], APT61_20075 [mcp], APT61_20290 [mcp]) + APT61_08420 [cheW] -> APT61_08475 [cheY]; APT61_08470 [cheB]; APT61_06895 [cheV] (phosphorylation)
* APT61_08470 [cheB] -| APT61_03150 [aer] group (demethylation)
* APT61_08465 [cheR] -> APT61_03150 [aer] group (methylation)
* Fumarate is linked to APT61_07975 [dcuS] (relation type not given)
* APT61_07975 [dcuS] -> APT61_07970 [dcuR] (phosphorylation)
* APT61_07970 [dcuR] => APT61_08350 [dcuB]
* Tetrathionate is linked to APT61_14545 [ttrS] (relation type not given)
* APT61_14545 [ttrS] -> APT61_14550 [ttrR] (phosphorylation)
* APT61_14550 [ttrR] => APT61_14530 [ttrA]; APT61_14540 [ttrB]; APT61_14535 [ttrC]
* Pyruvate -> APT61_07395 [btsS]
* APT61_07395 [btsS] -> APT61_07400 [btsR] (phosphorylation)
* APT61_07400 [btsR] => APT61_19490 [btsT]
* Pyruvate -> APT61_06485 [pyrS]
* APT61_06485 [pyrS] -> APT61_06480 [pyrR] (phosphorylation)
* APT61_06480 [pyrR] => APT61_21305 [oxlT]
* APT61_14100 [flgM] -| fliA

## Genes
* phoR (APT61_17510): PAS domain-containing sensor histidine kinase [K07636; EC 2.7.13.3]
* APT61_17515: two-component system response regulator [K07657]
* APT61_17580: alkaline phosphatase [K01077; EC 3.1.3.1]
* APT61_22175: phosphate ABC transporter substrate-binding protein [K02040]
* APT61_13815: sensor protein PhoQ [K07637; EC 2.7.13.3]
* APT61_13810: two-component system response regulator [K07660]
* APT61_00255: virulence protein [K07804]
* APT61_05210: virulence protein [K07804]
* envZ (APT61_01740): osmolarity sensor protein [K07638; EC 2.7.13.3]
* ompR (APT61_01735): two-component system response regulator [K07659]
* APT61_07020: hypothetical protein [K09475]
* APT61_07980: hypothetical protein [K09476]
* APT61_14870: hypothetical protein [K09476]
* cpxA (APT61_00460): two-component sensor protein [K07640; EC 2.7.13.3]
* APT61_00465: two-component system response regulator [K07662]
* APT61_03045: EnvZ/OmpR regulon moderator [K25864]
* APT61_12175: sensor protein RstB [K07639; EC 2.7.13.3]
* APT61_12155: two-component system response regulator [K07661]
* APT61_18290: serine endoprotease [K04771; EC 3.4.21.107]
* APT61_07595: histidine kinase [K07642; EC 2.7.13.3]
* APT61_07590: two-component system response regulator [K07664]
* APT61_07615: efflux transporter periplasmic adaptor subunit [K07799]
* APT61_07610: multidrug transporter [K07788]
* APT61_07605: multidrug transporter [K07789]
* APT61_07600: transporter [K18326]
* APT61_06235: multidrug transporter [K18324]
* APT61_02740: sensor protein BasS/PmrB [K07643; EC 2.7.13.3]
* APT61_02745: XRE family transcriptional regulator [K07771]
* APT61_03670: sensor protein QseC [K07645; EC 2.7.13.3]
* APT61_03675: two-component system response regulator [K07666]
* APT61_08395: transcriptional regulator [K02403]
* APT61_08400: transcriptional regulator [K02402]
* APT61_08150: flagellin [K02406]
* APT61_10695: flagellin [K02406]
* fliA (APT61_08165): flagellar biosynthesis sigma factor [K02405]
* APT61_08405: flagellar motor stator protein MotA [K02556]
* APT61_16205: sensor protein KdpD [K07646; EC 2.7.13.3]
* APT61_16210: two-component system response regulator [K07667]
* APT61_16190: potassium-transporting ATPase subunit A [K01546]
* APT61_16195: potassium-transporting ATPase subunit B [K01547; EC 7.2.2.6]
* APT61_16200: potassium-transporting ATPase subunit C [K01548]
* APT61_02605: aerobic respiration two-component sensor histidine kinase ArcB [K07648; EC 2.7.13.3]
* APT61_19075: two-component system response regulator [K07773]
* dnaA (APT61_22085): chromosomal replication initiation protein DnaA [K02313]
* APT61_16675: outer membrane receptor protein [K19611]
* APT61_07975: histidine kinase [K07701; EC 2.7.13.3]
* APT61_07970: transcriptional regulator [K07703]
* APT61_08350: C4-dicarboxylate transporter [K07792]
* APT61_11195: NAD-dependent malic enzyme [K00027; EC 1.1.1.38]
* APT61_07395: histidine kinase [K27882; EC 2.7.13.3]
* APT61_07400: two-component system response regulator [K27883]
* APT61_19490: carbon starvation protein A [K23676]
* APT61_06485: hypothetical protein [K27884; EC 2.7.13.3]
* APT61_06480: LytTR family transcriptional regulator [K27885]
* APT61_21305: hypothetical protein [K08177]
* APT61_09285: nitrate/nitrite sensor protein NarX [K07673; EC 2.7.13.3]
* APT61_09280: two-component system response regulator [K07684]
* APT61_06240: nitrate/nitrite sensor protein NarQ [K07674; EC 2.7.13.3]
* narZ (APT61_09295): nitrate reductase [K00370; EC 1.7.5.1, 1.7.99.-]
* narZ (APT61_11005): nitrate reductase [K00370; EC 1.7.5.1, 1.7.99.-]
* narH (APT61_09300): nitrate reductase [K00371; EC 1.7.5.1, 1.7.99.-]
* narH (APT61_11000): nitrate reductase [K00371; EC 1.7.5.1, 1.7.99.-]
* narI (APT61_09310): nitrate reductase [K00374; EC 1.7.5.1, 1.7.99.-]
* narI (APT61_10990): nitrate reductase [K00374; EC 1.7.5.1, 1.7.99.-]
* APT61_09305: nitrate reductase [K00373]
* APT61_10995: nitrate reductase [K00373]
* APT61_11090: sulfate ABC transporter substrate-binding protein [K08348; EC 1.17.5.3]
* APT61_11095: formate dehydrogenase [K08348; EC 1.17.5.3]
* APT61_11100: formate dehydrogenase [K08349]
* APT61_11105: formate dehydrogenase [K08350]
* APT61_20425: fumarate reductase [K00244; EC 1.3.5.1]
* APT61_20430: fumarate reductase [K00245; EC 1.3.5.1]
* APT61_20435: fumarate reductase [K00246]
* APT61_20440: fumarate reductase [K00247]
* APT61_17680: MFS transporter [K07783]
* APT61_17675: MASE1 sensor histidine kinase [K20263; EC 2.7.13.3]
* APT61_17670: two-component system response regulator [K20264]
* rcsF (APT61_18125): colanic acid biosynthesis protein RcsF [K06080]
* APT61_07005: hybrid sensor histidine kinase/response regulator [K07677; EC 2.7.13.3]
* APT61_07015: phosphotransfer intermediate protein in two-component regulatory system with RcsBC [K07676; EC 2.7.13.3]
* rcsA (APT61_08040): helix-turn-helix transcriptional regulator [K07781]
* APT61_03460: hypothetical protein [K07687]
* APT61_07010: two-component system response regulator [K07687]
* sirA (APT61_08205): two-component system response regulator [K07689]
* APT61_08195: LuxR family transcriptional regulator [K07782]
* APT61_04870: carbon storage regulator [K03563]
* APT61_08430: polyketide synthase [K27078]
* APT61_08435: fimbrial protein [K27078]
* APT61_08450: fimbrial protein [K27078]
* APT61_08440: sigma-fimbriae chaperone protein [K07346]
* APT61_15720: long polar fimbrial chaperone LpfB [K07346]
* APT61_08445: fimbrial assembly protein [K07347]
* APT61_15725: fimbrial assembly protein [K07347]
* APT61_18270: bifunctional uridylyltransferase/uridylyl-removing protein [K00990; EC 2.7.7.59]
* APT61_05870: transcriptional regulator [K04751]
* glnL (APT61_00175): PAS domain-containing sensor histidine kinase [K07708; EC 2.7.13.3]
* glnG (APT61_00170): nitrogen regulation protein NR(I) [K07712]
* glnA (APT61_00180): glutamine synthetase [K01915; EC 6.3.1.2]
* APT61_04280: acetyl-CoA acetyltransferase [K00626; EC 2.3.1.9]
* APT61_01195: C4-dicarboxylate transporter [K11103]
* APT61_02640: RNA polymerase sigma-54 factor [K03092]
* APT61_05855: histidine kinase [K07711; EC 2.7.13.3]
* APT61_05865: response regulator GlrR [K07715]
* APT61_08465: chemotaxis protein CheR [K00575; EC 2.1.1.80]
* APT61_03790: chemotaxis protein [K03406]
* APT61_09235: chemotaxis protein [K03406]
* APT61_20075: chemotaxis protein [K03406]
* APT61_20290: chemotaxis protein [K03406]
* APT61_11475: chemotaxis protein [K05874]
* APT61_19295: chemotaxis protein [K05874]
* APT61_20045: chemotaxis protein [K05874]
* APT61_20180: chemotaxis protein [K05874]
* APT61_03155: chemotaxis protein [K05875]
* APT61_08455: chemotaxis protein [K05875]
* APT61_10505: chemotaxis protein [K05876]
* APT61_11240: methyl-accepting chemotaxis protein [K05876]
* APT61_08460: methyl-accepting protein IV [K05877]
* APT61_03150: aerotaxis receptor Aer [K03776]
* APT61_10815: chemotaxis protein [K03776]
* APT61_08420: chemotaxis protein CheW [K03408]
* APT61_08415: chemotaxis protein CheA [K03407; EC 2.7.13.3]
* APT61_08475: two-component system response regulator [K03413]
* APT61_08470: chemotaxis response regulator protein-glutamate methylesterase [K03412; EC 3.1.1.61, 3.5.1.44]
* APT61_06895: chemotaxis protein CheV [K03415]
* APT61_01445: C4-dicarboxylate ABC transporter [K11688]
* APT61_01450: C4-dicarboxylate ABC transporter [K11689]
* APT61_01455: hypothetical protein [K11690]
* APT61_14545: histidine kinase [K13040; EC 2.7.13.3]
* APT61_14550: two-component system response regulator [K13041]
* APT61_14530: tetrathionate reductase subunit A [K08357]
* APT61_14540: tetrathionate reductase subunit B [K08358]
* APT61_14535: tetrathionate reductase subunit C [K08359]
* artP (APT61_16370): arginine transporter ATP-binding subunit [K10004; EC 7.4.2.1]
* APT61_16365: amino acid ABC transporter permease [K10002]
* APT61_16360: amino acid ABC transporter permease [K10003]
* APT61_16355: amino acid transporter [K10001]
* APT61_01895: Crp/Fnr family transcriptional regulator [K10914]
* APT61_09615: enoyl-CoA hydratase [K13816]
* APT61_11470: glutaminase A [K01425; EC 3.5.1.2]
* APT61_05345: cytochrome D ubiquinol oxidase subunit I [K00425; EC 7.1.1.7]
* APT61_10645: cytochrome D ubiquinol oxidase subunit I [K00425; EC 7.1.1.7]
* APT61_16070: cytochrome d terminal oxidase subunit 1 [K00425; EC 7.1.1.7]
* APT61_05340: ubiquinol oxidase subunit II [K00426; EC 7.1.1.7]
* APT61_10640: ubiquinol oxidase subunit II [K00426; EC 7.1.1.7]
* APT61_16065: cytochrome d ubiquinol oxidase subunit 2 [K00426; EC 7.1.1.7]
* APT61_16060: cyd operon protein YbgT [K00424; EC 7.1.1.7]
* APT61_03600: hypothetical protein [K12340]
* APT61_07425: polysaccharide export protein Wza [K01991]
* APT61_07655: polysaccharide export protein Wza [K01991]
* APT61_07430: protein tyrosine phosphatase [K25307; EC 3.1.3.48]
* APT61_07660: protein tyrosine phosphatase [K25307; EC 3.1.3.48]
* APT61_07435: protein-tyrosine kinase [K16692; EC 2.7.10.3]
* APT61_07665: tyrosine protein kinase [K16692; EC 2.7.10.3]
* APT61_00860: UDP-N-acetyl glucosamine 2-epimerase [K01791; EC 5.1.3.14]
* wecC (APT61_00865): UDP-N-acetyl-D-mannosamine dehydrogenase [K02472; EC 1.1.1.336]
* APT61_15895: acyl-CoA thioesterase [K01051; EC 3.1.1.11]
* APT61_14100: flagellar biosynthesis anti-sigma factor FlgM [K02398]

This pathway is Two-component system - Leclercia adecarboxylata.
KEGG pathway lax02020
Class: Environmental Information Processing > Signal transduction
